# Other types of O-glycan biosynthesis - Colias croceus (clouded yellow)
KEGG pathway ccrc00514
Organism: Colias croceus (clouded yellow) (Eukaryotes > Animals > Insects > Lepidoptera)
Derived from the reference map by orthology, which does not show that the pathway is active here.
Class: Metabolism > Glycan biosynthesis and metabolism

## Reactions
- UDP-alpha-D-galactose + Procollagen 5-hydroxy-L-lysine <=> UDP + 5-(D-Galactosyloxy)-L-lysine-procollagen (R03380, EC 2.4.1.50). Catalysed by collagen beta-1,O-galactosyltransferase: Cap-d3 (123705065).
- UDP-N-acetyl-D-galactosamine + [Protein]-L-serine <=> UDP + Tn antigen (R05907, EC 2.4.1.41). Catalysed by polypeptide N-acetylgalactosaminyltransferase: 123692181, 123693536, Pgant7 (123693574), 123696218, Pgant9 (123696481), Pgant5 (123697814), 123698038, Pgant35A (123705118).
- UDP-D-galactose + Tn antigen <=> UDP + Thomsen-Friedenreich antigen (R05908, EC 2.4.1.122). Catalysed by glycoprotein-N-acetylgalactosamine 3-beta-galactosyltransferase: C1GalTA (123696212).
- Dolichyl phosphate D-mannose + [Protein]-L-serine <=> Dolichyl phosphate + G13027 (R07620, EC 2.4.1.109). Catalysed by dolichyl-phosphate-mannose-protein mannosyltransferase: twisted (123699777), rt (123706242).
- UDP-D-xylose + G13051 <=> UDP + G03532 (R09290, EC 2.4.2.42). Catalysed by UDP-D-xylose:beta-D-glucoside alpha-1,3-D-xylosyltransferase: shams (123699958).
- GDP-L-fucose + [Protein]-L-serine <=> GDP + G13052 (R09295, EC 2.4.1.221). Catalysed by peptide-O-fucosyltransferase: pofut2 (123702157), pofut1 (123706184).
- UDP-N-acetyl-D-glucosamine + G13052 <=> UDP + G13053 (R09296, EC 2.4.1.222). Catalysed by fringe: Fng (123691321).
- UDP-N-acetyl-D-glucosamine + [Protein]-L-serine <=> UDP + G12573 (R09304, EC 2.4.1.255). Catalysed by protein O-GlcNAc transferase: sxc (123697000), 123705238; EGF domain-specific O-GlcNAc transferase: Eogt (123705900).
- UDP-D-glucose + [Protein]-L-serine <=> UDP + G13051 (R09315, EC 2.4.1.376). Catalysed by EGF-domain serine glucosyl/xylosyltransferase: 123701833.
